EMBL GEMs Zimmermannella faecalis ATCC 13722 B187: Alternate Carbon Metabolism
Organism: Zimmermannella faecalis ATCC 13722 B187
82 reactions and 71 genes.
The model file names no subsystems; reactions are grouped by the subsystem or pathway that their identifiers have in BiGG, VMH, KEGG or MetaCyc, so a group may be only a fragment of its pathway.

- H2O + 2-Hydroxyhepta-2-4-dienedioate → 2,4-Dihydroxyhept-2-enedioate in the cytosol. 2hh24dd hydratase, encoded by WP_019618727.1.
- 2,4-Dihydroxyhept-2-enedioate → Pyruvate + Succinic semialdehyde in the cytosol. 2,4-dihydroxyhept-2-ene-1,7-dioic acid aldolase (EC 4.1.2.52), encoded by WP_019618728.1.
- Methylisocitrate ⇌ Pyruvate + Succinate in the cytosol. Methylisocitrate lyase (EC 4.1.3.30), encoded by WP_019619298.1.
- D-Glyceraldehyde + H+ + NADH ⇌ Glycerol + NAD+ in the cytosol. Alcohol dehydrogenase (glycerol) (EC 1.1.1.72), encoded by WP_019618492.1 or WP_019618701.1.
- NAD+ + Butanol ⇌ Butanal + H+ + NADH in the cytosol. Alcohol dehydrogenase (butanol) (EC 1.1.1, 1.1.1.-), encoded by WP_019618701.1.
- Butanal + H2O + NAD+ → Butyrate (n-C4:0) + 2 H+ + NADH in the cytosol. Aldehyde dehydrogenase (butanal, NAD), encoded by WP_019617986.1.
- Butanal + H2O + Ferredoxin (oxidized form 4:2) ⇌ Butyrate (n-C4:0) + 3 H+ + Ferredoxin (reduced form 4:2) in the cytosol. Butyraldehyde:ferredoxin oxidoreductase, no gene assigned.
- 2-Oxobutanoate + CoA + Ferredoxin (oxidized form 4:2) ⇌ CO2 + H+ + Propanoyl-CoA + Ferredoxin (reduced form 4:2) in the cytosol. Pyruvate synthase, no gene assigned.
- 3-Methyl-2-oxobutanoate + CoA + Ferredoxin (oxidized form 4:2) ⇌ CO2 + H+ + Isobutyryl-CoA + Ferredoxin (reduced form 4:2) in the cytosol. 3-methyl-2-oxobutanoate dehydrogenase (ferredoxin), no gene assigned.
- H2O + Oxaloacetate + Propanoyl-CoA → 2-Methylcitrate + CoA + H+ in the cytosol. 2-methylcitrate synthase (EC 2.3.3.5), no gene assigned.
- 2-Methylcitrate → Cis-2-Methylaconitate + H2O in the cytosol. 2-methylcitrate dehydratase (EC 4.2.1.79), encoded by WP_019619299.1 or WP_019619818.1.
- Cis-2-Methylaconitate + H2O ⇌ Methylisocitrate in the cytosol. 2-methylisocitrate dehydratase (EC 4.2.1.99), encoded by WP_019617457.1.
- Phosphate + Propanoyl-CoA → CoA + Propanoyl phosphate in the cytosol. Phosphate acetyltransferase (EC 2.3.1.8), no gene assigned.
- ADP + Propanoyl phosphate ⇌ ATP + Propionate (n-C3:0) in the cytosol. Propionate kinase (EC 2.7.2.15), encoded by WP_019618202.1.
- H2O + NAD+ + Phenylacetaldehyde ⇌ 2 H+ + NADH + Phenylacetic acid in the cytosol. Aldehyde dehydrogenase (phenylacetaldehyde, NAD) (EC 1.2.1.5), encoded by WP_019618902.1.
- ATP + CoA + Phenylacetic acid → AMP + Phenylacetyl-CoA + Diphosphate in the cytosol. Phenylacetate-CoA ligase (EC 6.2.1.30), encoded by WP_083919516.1.
- H+ + NADPH + O2 + Phenylacetyl-CoA → H2O + NADP+ + Ring 1,2-epoxyphenylacetyl-CoA in the cytosol. Ring 1,2-phenylacetyl-CoA epoxidase (NADPH), encoded by WP_019617443.1 and WP_019617444.1 and WP_019617445.1 and WP_019617446.1 and WP_019617447.1.
- Ring 1,2-epoxyphenylacetyl-CoA ⇌ 2-oxepin-2(3H)-ylideneacetyl-CoA in the cytosol. Ring 1,2-epoxyphenylacetyl-CoA isomerase (oxepin-CoA forming), encoded by WP_019617448.1.
- 2-oxepin-2(3H)-ylideneacetyl-CoA + 2 H2O + NADP+ → 3-oxo-5,6-dehydrosuberyl-CoA + 2 H+ + NADPH in the cytosol. Oxepin-CoA hydrolase/ 3-oxo-5,6-dehydrosuberyl-CoA semialdehyde dehydrogenase (NADP+), encoded by WP_019617439.1.
- 3-oxo-5,6-dehydrosuberyl-CoA + CoA → 2,3-dehydroadipyl-CoA + Acetyl-CoA in the cytosol. 3-oxo-5,6-dehydrosuberyl-CoA thiolase (EC 2.3.1.223), encoded by WP_019617436.1 and WP_019617448.1.
- 2,3-dehydroadipyl-CoA + H2O ⇌ (3S)-3-Hydroxyadipyl-CoA in the cytosol. 2,3-dehydroadipyl-CoA hydratase (EC 4.2.1.17), encoded by WP_019617437.1 or WP_019617459.1 or WP_019619224.1.
- (3S)-3-Hydroxyadipyl-CoA + NAD+ ⇌ H+ + NADH + 3-Oxoadipyl-CoA in the cytosol. 3-hydroxyadipyl-CoA dehydrogenase (NAD+) (EC 1.1.1.35), no gene assigned.
- Acetoacetate + Acetyl-CoA → Acetoacetyl-CoA + Acetate in the cytosol. Acetyl-CoA:acetoacetyl-CoA transferase (EC 2.8.3.8), no gene assigned.
- Acetyl-CoA + Hexanoate (n-C6:0) → Acetate + Hexanoyl-CoA (n-C6:0CoA) in the cytosol. Acetyl-CoA:hexanoate-CoA transferase (EC 2.8.3.8), no gene assigned.
- H2O + NADP+ + Propanal → 2 H+ + NADPH + Propionate (n-C3:0) in the cytosol. Aldehyde dehydrogenase (propanal, NADP), encoded by WP_019617537.1.
- Allantoate + 2 H+ + 2 H2O → CO2 + 2 Ammonium + (-)-Ureidoglycolate in the cytosol. Allantoate amidohydrolase (EC 3.5.3.9), encoded by WP_019619080.1.
- H2O + Cyclic diguanosine monophosphate → H+ + 5-Phosphoguanylyl(3->5)guanosine in the cytosol. 3,5-cyclic-nucleotide phosphodiesterase, encoded by WP_019617531.1 or WP_019618916.1.
- Formyl-CoA + Oxalate ⇌ Formate + Oxalyl-CoA in the cytosol. Formyl-CoA Transferase (EC 2.8.3.16), encoded by WP_019619522.1 or WP_040905550.1.
- ATP + D-Fructose 1-phosphate → ADP + D-Fructose 1,6-bisphosphate + H+ in the cytosol. Fructose-1-phosphate kinase (EC 2.7.1.56), encoded by WP_019618216.1 or WP_019618580.1 or WP_026339527.1.
- Glycerol 3-phosphate + H2O → Glycerol + Phosphate in the cytosol. Glycerol-3-phosphatase (EC 3.1.3.21), encoded by WP_083919626.1.
- D-Glucarate → 5-Dehydro-4-deoxy-D-glucarate + H2O in the cytosol. Glucarate dehydratase (EC 4.2.1.40), encoded by WP_019618389.1 or WP_019618740.1.
- 5-Dehydro-4-deoxy-D-glucarate → 2-Hydroxy-3-oxopropanoate + Pyruvate in the cytosol. 5-dehydro-4-deoxyglucarate aldolase (EC 4.1.2.20), encoded by WP_019619726.1.
- Hydroxypyruvate ⇌ 2-Hydroxy-3-oxopropanoate in the cytosol. Hydroxypyruvate isomerase (EC 5.3.1.22), encoded by WP_019618371.1.
- 2-Hydroxy-3-oxopropanoate + H+ + NADH ⇌ (R)-Glycerate + NAD+ in the cytosol. Tartronate semialdehyde reductase (EC 1.1.1.60), encoded by WP_019618554.1 or WP_083919548.1.
- H+ + Hydroxypyruvate + NADH → (R)-Glycerate + NAD+ in the cytosol. Hydroxypyruvate reductase (NADH) (EC 1.1.1.81), encoded by WP_019618735.1 or WP_019619288.1.
- H+ + Hydroxypyruvate + NADPH → (R)-Glycerate + NADP+ in the cytosol. Hydroxypyruvate reductase (NADPH) (EC 1.1.1.81), encoded by WP_019618735.1.
- 5-Dehydro-D-gluconate + H+ + NADH ⇌ L-Idonate + NAD+ in the cytosol. L-idonate 5-dehydrogenase (EC 1.1.1.366), encoded by WP_019618248.1.
- 5-Dehydro-D-gluconate + H+ + NADPH → L-Idonate + NADP+ in the cytosol. L-indonate 5-dehydrogenase (NADP) (EC 1.1.1.264), encoded by WP_019618248.1.
- Myo-Inositol + NADP+ ⇌ H+ + NADPH + 2-Inosose in the cytosol. Ketoinositol reductase, encoded by WP_019619719.1.
- H2O + Lactose → D-Galactose + D-Glucose in the cytosol. B-galactosidase (EC 3.2.1.23), no gene assigned.
- ATP + D-Galactose ⇌ ADP + Alpha-D-Galactose 1-phosphate + H+ in the cytosol. Galactokinase (EC 2.7.1.6), encoded by WP_019618958.1.
- Alpha-D-Galactose 1-phosphate + UDPglucose ⇌ D-Glucose 1-phosphate + UDPgalactose in the cytosol. UDPglucose--hexose-1-phosphate uridylyltransferase (EC 2.7.7.12), no gene assigned.
- Maltopentaose + Phosphate ⇌ D-Glucose 1-phosphate + Maltotetraose in the cytosol. Maltodextrin phosphorylase (maltopentaose) (EC 2.4.1.1), no gene assigned.
- D-Glucose 1-phosphate ⇌ D-Glucose 6-phosphate in the cytosol. Phosphoglucomutase (EC 5.4.2.5), encoded by WP_026339673.1 or WP_083919501.1.
- Maltose + Maltotetraose → D-Glucose + Maltopentaose in the cytosol. Amylomaltase (maltotetraose) (EC 2.4.1.25), encoded by WP_019619404.1.
- D-Glucose ⇌ D-Fructose in the cytosol. Xylose isomerase (EC 5.3.1.5), encoded by WP_019618762.1.
- ATP + D-Fructose → ADP + D-Fructose 6-phosphate + H+ in the cytosol. Hexokinase (D-fructose:ATP) (EC 2.7.1.4), encoded by WP_083919578.1.
- D-Fructose 6-phosphate + H2O → D-Fructose + Phosphate in the cytosol. D-fructose 6-phosphate phosphatase, encoded by WP_083919626.1.
- D-Mannitol 1-phosphate + NAD+ ⇌ D-Fructose 6-phosphate + H+ + NADH in the cytosol. Mannitol-1-phosphate 5-dehydrogenase (EC 1.1.1.17), encoded by WP_019619021.1.
- D-Mannose 6-phosphate ⇌ D-Fructose 6-phosphate in the cytosol. Mannose-6-phosphate isomerase (EC 5.3.1.8), encoded by WP_019618140.1 or WP_019619582.1.
- Maltose + Maltopentaose → D-Glucose + Maltohexaose in the cytosol. Amylomaltase (maltopentaose) (EC 2.4.1.25), encoded by WP_019619404.1.
- Maltose + Maltohexaose → D-Glucose + Maltoheptaose in the cytosol. Amylomaltase (maltohexaose) (EC 2.4.1.25), encoded by WP_019619404.1.
- H2O + Maltotetraose → D-Glucose + Maltotriose in the cytosol. Maltodextrin glucosidase (maltotetraose), no gene assigned.
- Maltose + Maltotriose → D-Glucose + Maltotetraose in the cytosol. Amylomaltase (maltotriose) (EC 2.4.1.25), encoded by WP_019619404.1.
- Maltotetraose → Maltosyltrehalose in the cytosol. Maltooligosyltrehalose synthase (maltotetraose), no gene assigned.
- H2O + Maltosyltrehalose → Maltose + Trehalose in the cytosol. Maltooligosyltrehalose trehalohydrolase (maltosyltrehalose), no gene assigned.
- Trehalose ⇌ Maltose in the cytosol. Maltose trehalose isomerase (EC 5.4.99.16), encoded by WP_019618007.1.
- UDPglucose ⇌ UDPgalactose in the cytosol. UDPglucose 4-epimerase (EC 5.1.3.2), encoded by WP_019618809.1.
- D-Malate + NAD+ → CO2 + NADH + Pyruvate in the cytosol. Malate decarboxylating oxidoreductase (decarboxylating) (EC 1.1.1.83), encoded by WP_019617354.1 or WP_019619289.1.
- H2O + 2-Oxopent-4-enoate → 4-Hydroxy-2-oxopentanoate in the cytosol. 2-oxopent-4-enoate hydratase (EC 4.2.1.80), encoded by WP_019618727.1.
- 2-Phosphoglycolate + H2O → Glycolate + Phosphate in the cytosol. Phosphoglycolate phosphatase (EC 3.1.3.18), encoded by WP_019618813.1 or WP_026339678.1.
- Glycolate + Ubiquinone-8 → Glyoxylate + Ubiquinol-8 in the cytosol. Glycolate oxidase, encoded by WP_019618331.1.
- Glycolate + Menaquinone 8 → Glyoxylate + Menaquinol 8 in the cytosol. Glycolate oxidase, encoded by WP_019618331.1.
- 2-Demethylmenaquinone 8 + Glycolate → 2-Demethylmenaquinol 8 + Glyoxylate in the cytosol. Glycolate oxidase, encoded by WP_019618331.1.
- D-Mannose 1-phosphate ⇌ D-Mannose 6-phosphate in the cytosol. Phosphomannomutase (EC 5.4.2.8), encoded by WP_019619025.1 or WP_019619804.1 or WP_026339860.1.
- H2O + D-Mannose 6-phosphate → D-Mannose + Phosphate in the cytosol. Mannose 6-phosphate phosphatase, encoded by WP_019617284.1 or WP_083919626.1.
- ATP + D-Mannose → ADP + H+ + D-Mannose 6-phosphate in the cytosol. Hexokinase (D-mannose:ATP) (EC 2.7.1.7), encoded by WP_083919578.1.
- Alpha-D-Ribose 1-phosphate ⇌ Alpha-D-Ribose 5-phosphate in the cytosol. Phosphopentomutase (EC 5.4.2, 5.4.2.2, 5.4.2.7), no gene assigned.
- H2O + Alpha-D-Ribose 5-phosphate → Phosphate + D-Ribose in the cytosol. Ribose 5-phosphate phosphatase, encoded by WP_083919626.1.
- ATP + D-Ribose → ADP + H+ + Alpha-D-Ribose 5-phosphate in the cytosol. Ribokinase (EC 2.7.1.15), encoded by WP_019619351.1.
- 2-Deoxy-D-ribose 1-phosphate ⇌ 2-Deoxy-D-ribose 5-phosphate in the cytosol. Phosphopentomutase 2 (deoxyribose) (EC 5.4.2.7), no gene assigned.
- 2-Deoxy-D-ribose 5-phosphate → Acetaldehyde + Glyceraldehyde 3-phosphate in the cytosol. Deoxyribose-phosphate aldolase (EC 4.1.2.4), encoded by WP_019617969.1.
- Acetaldehyde + H2O + NAD+ → Acetate + 2 H+ + NADH in the cytosol. Aldehyde dehydrogenase (acetaldehyde, NAD) (EC 1.2.1.5), encoded by WP_019617537.1 or WP_019617986.1 or WP_019618700.1.
- Acetaldehyde + H2O + NADP+ → Acetate + 2 H+ + NADPH in the cytosol. Aldehyde dehydrogenase (acetaldehyde, NADP) (EC 1.2.1.5), encoded by WP_019617537.1 or WP_019618902.1.
- L-Rhamnose ⇌ L-Rhamnulose in the cytosol. L-rhamnose isomerase (EC 5.3.1.14), encoded by WP_019618381.1.
- ATP + L-Rhamnulose → ADP + H+ + L-Rhamnulose 1-phosphate in the cytosol. Rhamnulokinase (EC 2.7.1.5), encoded by WP_019618379.1.
- L-Rhamnulose 1-phosphate ⇌ Dihydroxyacetone phosphate + L-Lactaldehyde in the cytosol. Rhamnulose-1-phosphate aldolase (EC 4.1.2.19), no gene assigned.
- H2O + L-Lactaldehyde + NAD+ → 2 H+ + L-Lactate + NADH in the cytosol. Lactaldehyde dehydrogenase (EC 1.2.1.22), encoded by WP_019617537.1 or WP_019617986.1 or WP_019618492.1.
- H+ + L-Lactaldehyde + NADH ⇌ (S)-Propane-1,2-diol + NAD+ in the cytosol. Lacaldehyde reductase (S-propane-1,2-diol forming) (EC 1.1.1.77), encoded by WP_019618701.1.
- H2O + Alpha,alpha'-Trehalose 6-phosphate → D-Glucose 6-phosphate + D-Glucose in the cytosol. Trehalose-6-phosphate hydrolase (EC 3.2.1.93), encoded by WP_019619246.1.
- D-Xylose ⇌ D-Xylulose in the cytosol. Xylose isomerase (EC 5.3.1.5), encoded by WP_019618762.1.
- ATP + D-Xylulose → ADP + H+ + D-Xylulose 5-phosphate in the cytosol. Xylulokinase (EC 2.7.1.17), encoded by WP_019618557.1 or WP_026339737.1.